L-histidine biosynthesis in Luteimonas terrae

Class: Amino-acid biosynthesis. Proteins placed by automatic annotation (unreviewed entries).

Sub-pathway: L-histidine from 5-phospho-alpha-D-ribose 1-diphosphate
Step 1 of 9: ATP phosphoribosyltransferase (EC 2.4.2.17). Genes: hisG (E2F49_02305, A0A4R5UCB9)
  1-(5-phospho-beta-D-ribosyl)-ATP + diphosphate = 5-phospho-alpha-D-ribose 1-diphosphate + ATP [RHEA:18473]
Step 3 of 9: phosphoribosyl-AMP cyclohydrolase (EC 3.5.4.19); phosphoribosyl-ATP diphosphatase (EC 3.6.1.31). Genes: hisI (E2F49_02340, A0A4R5UCC0)
  1-(5-phospho-beta-D-ribosyl)-5'-AMP + H2O = 1-(5-phospho-beta-D-ribosyl)-5-[(5-phospho-beta-D-ribosylamino)methylideneamino]imidazole-4-carboxamide [RHEA:20049]
  1-(5-phospho-beta-D-ribosyl)-ATP + H2O = 1-(5-phospho-beta-D-ribosyl)-5'-AMP + diphosphate + H(+) [RHEA:22828]
Step 4 of 9: 1-(5-phosphoribosyl)-5-[(5-phosphoribosylamino)methylideneamino]imidazole-4-carboxamide isomerase (EC 5.3.1.16). Genes: hisA (E2F49_02330, A0A4V3ANT7)
  1-(5-phospho-beta-D-ribosyl)-5-[(5-phospho-beta-D-ribosylamino)methylideneamino]imidazole-4-carboxamide = 5-[(5-phospho-1-deoxy-D-ribulos-1-ylimino)methylamino]-1-(5-phospho-beta-D-ribosyl)imidazole-4-carboxamide [RHEA:15469]
Step 5 of 9: imidazole glycerol-phosphate synthase (EC 4.3.2.10). Genes: hisF (E2F49_02335, A0A4R5UCI3)
  5-[(5-phospho-1-deoxy-D-ribulos-1-ylimino)methylamino]-1-(5-phospho-beta-D-ribosyl)imidazole-4-carboxamide + L-glutamine = D-erythro-1-(imidazol-4-yl)glycerol 3-phosphate + 5-amino-1-(5-phospho-beta-D-ribosyl)imidazole-4-carboxamide + L-glutamate + H(+) [RHEA:24793]
Step 5 of 9: imidazole glycerol-phosphate synthase (EC 4.3.2.10); glutaminase (EC 3.5.1.2). Genes: hisH (E2F49_02325, A0A4R5UCS8)
  5-[(5-phospho-1-deoxy-D-ribulos-1-ylimino)methylamino]-1-(5-phospho-beta-D-ribosyl)imidazole-4-carboxamide + L-glutamine = D-erythro-1-(imidazol-4-yl)glycerol 3-phosphate + 5-amino-1-(5-phospho-beta-D-ribosyl)imidazole-4-carboxamide + L-glutamate + H(+) [RHEA:24793]
  L-glutamine + H2O = L-glutamate + NH4(+) [RHEA:15889]
Step 6 of 9: imidazoleglycerol-phosphate dehydratase (EC 4.2.1.19); histidinol-phosphatase (EC 3.1.3.15). Genes: hisB (E2F49_02320, A0A4R5UCZ0)
  D-erythro-1-(imidazol-4-yl)glycerol 3-phosphate = 3-(imidazol-4-yl)-2-oxopropyl phosphate + H2O [RHEA:11040]
  L-histidinol phosphate + H2O = L-histidinol + phosphate [RHEA:14465]
Step 7 of 9: histidinol-phosphate transaminase (EC 2.6.1.9). Genes: hisC (E2F49_02315, A0A4R5UCD6)
  L-histidinol phosphate + 2-oxoglutarate = 3-(imidazol-4-yl)-2-oxopropyl phosphate + L-glutamate [RHEA:23744]
Step 9 of 9: histidinol dehydrogenase (EC 1.1.1.23). Genes: hisD (E2F49_02310, A0A4R5UCD5)
  L-histidinol + 2 NAD(+) + H2O = L-histidine + 2 NADH + 3 H(+) [RHEA:20641]
